# Protein biosynthesis > ribosome biogenesis > large ribosomal subunit (LSU) > LSU processome > pre-60S ribosomal subunit nuclear export > NOC export complexes

Organism: Dioscorea dumetorum
Source: MapMan bin assignment (PLAZA 5.0)

Protein biosynthesis > ribosome biogenesis > large ribosomal subunit (LSU) > LSU processome > pre-60S ribosomal subunit nuclear export > NOC export complexes > component NOC1/SWA2 (1):
- DDU440G0049

Protein biosynthesis > ribosome biogenesis > large ribosomal subunit (LSU) > LSU processome > pre-60S ribosomal subunit nuclear export > NOC export complexes > component NOC2 (3):
DDU273G0308, DDU675G0002, DDU693G0307

Protein biosynthesis > ribosome biogenesis > large ribosomal subunit (LSU) > LSU processome > pre-60S ribosomal subunit nuclear export > NOC export complexes > component NOC3 (2):
- DDU272G0167
- DDU305G0037

Identifier: 17.1.2.2.2.1
Parent bin: Protein biosynthesis > ribosome biogenesis > large ribosomal subunit (LSU) > LSU processome > pre-60S ribosomal subunit nuclear export
Child terms with annotated genes: Protein biosynthesis > ribosome biogenesis > large ribosomal subunit (LSU) > LSU processome > pre-60S ribosomal subunit nuclear export > NOC export complexes > component NOC1/SWA2 (1); Protein biosynthesis > ribosome biogenesis > large ribosomal subunit (LSU) > LSU processome > pre-60S ribosomal subunit nuclear export > NOC export complexes > component NOC2 (3); Protein biosynthesis > ribosome biogenesis > large ribosomal subunit (LSU) > LSU processome > pre-60S ribosomal subunit nuclear export > NOC export complexes > component NOC3 (2)
